# Pentose and glucuronate interconversions - Mycolicibacter virginiensis
KEGG pathway mvm00040
Organism: Mycolicibacter virginiensis (Prokaryotes > Bacteria > Actinomycetota > Mycolicibacter)
Genes are placed on KEGG's reference pathway by orthology. The organism may not use every step.
Class: Metabolism > Carbohydrate metabolism

## Reactions
* UDP-glucose <=> UDP-glucuronate. UDP-glucose + H2O + 2 NAD+ <=> UDP-glucuronate + 2 NADH + 2 H+ (R00286, EC 1.1.1.22). Catalysed by UDPglucose 6-dehydrogenase: MJO54_17425.
* Xylitol <=> D-Xylulose. Xylitol + NAD+ <=> D-Xylulose + NADH + H+ (R01896, EC 1.1.1.14). Catalysed by L-iditol 2-dehydrogenase: MJO54_00580.
* D-Xylulose <=> D-Xylulose 5-phosphate. ATP + D-Xylulose <=> ADP + D-Xylulose 5-phosphate (R01639, EC 2.7.1.17). Catalysed by xylulokinase: MJO54_08550.
* D-Glucose 1-phosphate => UDP-glucose. UTP + D-Glucose 1-phosphate <=> Diphosphate + UDP-glucose (R00289, EC 2.7.7.9). Catalysed by UTP--glucose-1-phosphate uridylyltransferase: MJO54_05305.
* D-Ribulose 5-phosphate <=> D-Xylulose 5-phosphate (R01529, EC 5.1.3.1). Catalysed by ribulose-phosphate 3-epimerase: rpe (MJO54_12785).
* D-Ribulose 1-phosphate <=> Glycerone phosphate + Glycolaldehyde (R12696, EC 4.1.2.17). Catalysed by L-fuculose-phosphate aldolase: MJO54_13125.
